Organism: Caligus rogercresseyi. Proteins placed by automatic annotation (unreviewed entries).

Sub-pathway: nicotinate D-ribonucleotide from nicotinate
Step 1 of 1: nicotinate phosphoribosyltransferase (EC 6.3.4.21). Genes: FKW44_002564 (A0A7T8KKB8), FKW44_002563 (A0A7T8KKD0), FKW44_002566 (A0A7T8QWD6), FKW44_002565 (A0A7T8QWF1)
  5-phospho-alpha-D-ribose 1-diphosphate + nicotinate + ATP + H2O = nicotinate beta-D-ribonucleotide + ADP + phosphate + diphosphate [RHEA:36163]

Sub-pathway: deamido-NAD(+) from nicotinate D-ribonucleotide
Step 1 of 1: nicotinate-nucleotide adenylyltransferase (EC 2.7.7.18); nicotinamide-nucleotide adenylyltransferase (EC 2.7.7.1). Genes: NMNA1 (C1BN71)
  nicotinate beta-D-ribonucleotide + ATP + H(+) = deamido-NAD(+) + diphosphate [RHEA:22860]
  beta-nicotinamide D-ribonucleotide + ATP + H(+) = diphosphate + NAD(+) [RHEA:21360]

Sub-pathway: quinolinate from L-kynurenine
Step 3 of 3: 3-hydroxyanthranilate 3,4-dioxygenase (EC 1.13.11.6). Genes: 3HAO (C1BPY7)
  3-hydroxyanthranilate + O2 = (2Z,4Z)-2-amino-3-carboxymuconate 6-semialdehyde [RHEA:17953]

Not placed at a step:
Other members. Genes: FKW44_013143 (A0A7T8HL04)

Pathway: NAD(+) biosynthesis (cofactor biosynthesis) in Caligus rogercresseyi.
